# Fructose and mannose metabolism - Mycolicibacterium smegmatis MC2 155
KEGG pathway msg00051
Organism: Mycolicibacterium smegmatis MC2 155 (Prokaryotes > Bacteria > Actinomycetota > Mycolicibacterium)
The steps and any description are KEGG's general ones. This genome's genes are matched to them by orthology.
Class: Metabolism > Carbohydrate metabolism

GDP-Man biosynthesis, Fru-6P => GDP-Man (module M01000, complete in this genome):
Step 1: D-Fructose 6-phosphate <=> D-Mannose 6-phosphate. D-Mannose 6-phosphate <=> D-Fructose 6-phosphate (R00772, EC 5.3.1.8). Catalysed by mannose-6-phosphate isomerase: MSMEI_1332, manA (MSMEI_1794).
Step 2: D-Mannose 6-phosphate <=> D-Mannose 1-phosphate (R01818, EC 5.4.2.8). Catalysed by phosphomannomutase: pmmB (MSMEI_1655), pmmA (MSMEI_1792).
Step 3: D-Mannose 1-phosphate => GDP-mannose. GTP + D-Mannose 1-phosphate <=> Diphosphate + GDP-mannose (R00885, EC 2.7.7.13). Catalysed by mannose-1-phosphate guanylyltransferase: mpg1 (MSMEI_1784).

Further reactions:
  D-Fructose => D-Fructose 6-phosphate. ATP + D-Fructose <=> ADP + D-Fructose 6-phosphate (R00760, EC 2.7.1.4). Catalysed by fructokinase: MSMEI_5427.
  D-Fructose 6-phosphate => D-Fructose 1,6-bisphosphate. ATP + D-Fructose 6-phosphate <=> ADP + D-Fructose 1,6-bisphosphate (R00756, EC 2.7.1.11). Catalysed by 6-phosphofructokinase 2: pfkB (MSMEI_3857); ATP-dependent phosphofructokinase / diphosphate-dependent phosphofructokinase: pfkA (MSMEI_2306).
  D-Fructose 1,6-bisphosphate => D-Fructose 6-phosphate. D-Fructose 1,6-bisphosphate + H2O <=> D-Fructose 6-phosphate + Orthophosphate (R00762, EC 3.1.3.11). Catalysed by fructose-1,6-bisphosphatase II: glpX (MSMEI_5101); fructose-bisphosphatase: MSMEI_1885.
  D-Fructose 6-phosphate <=> D-Fructose 1,6-bisphosphate. Diphosphate + D-Fructose 6-phosphate <=> Orthophosphate + D-Fructose 1,6-bisphosphate (R00764, EC 2.7.1.90). Catalysed by ATP-dependent phosphofructokinase / diphosphate-dependent phosphofructokinase: pfkA.
  D-Fructose 1,6-bisphosphate <=> D-Glyceraldehyde 3-phosphate. D-Fructose 1,6-bisphosphate <=> Glycerone phosphate + D-Glyceraldehyde 3-phosphate (R01068, EC 4.1.2.13). Catalysed by fructose-bisphosphate aldolase, class I: MSMEI_3427; fructose-bisphosphate aldolase, class II: fba (MSMEI_0736), MSMEI_1336.
  D-Glyceraldehyde 3-phosphate <=> Glycerone phosphate (R01015, EC 5.3.1.1). Catalysed by triosephosphate isomerase (TIM): tpiA (MSMEI_3008).
  D-Fructose 1-phosphate <=> Glycerone phosphate + D-Glyceraldehyde (R02568, EC 4.1.2.13). Catalysed by fructose-bisphosphate aldolase, class I: MSMEI_3427; fructose-bisphosphate aldolase, class II: fba, MSMEI_1336.
  D-Fructose 1-phosphate => D-Fructose 1,6-bisphosphate. ATP + D-Fructose 1-phosphate <=> ADP + D-Fructose 1,6-bisphosphate (R13203, EC 2.7.1.56). Catalysed by 1-phosphofructokinase: MSMEI_0084, MSMEI_1339, MSMEI_6638.
  D-Fructose => D-Fructose 1-phosphate. Protein N(pi)-phospho-L-histidine + D-Fructose <=> Protein histidine + D-Fructose 1-phosphate (R03232, EC 2.7.1.202). Catalysed by fructose PTS system EIIBC or EIIC component: MSMEI_0083.
  GDP-mannose => GDP-D-mannuronate. GDP-mannose + H2O + 2 NAD+ <=> GDP-D-mannuronate + 2 NADH + 2 H+ (R00880, EC 1.1.1.132). Catalysed by GDP-mannose 6-dehydrogenase: MSMEI_5797.
  L-Rhamnose <=> L-Rhamnulose (R02437, EC 5.3.1.14). Catalysed by L-rhamnose isomerase / sugar isomerase: MSMEI_0573.
  L-Rhamnulose => L-Rhamnulose 1-phosphate. ATP + L-Rhamnulose <=> ADP + L-Rhamnulose 1-phosphate (R03014, EC 2.7.1.5). Catalysed by rhamnulokinase: MSMEI_0575.
  D-Sorbitol <=> D-Fructose. D-Sorbitol + NAD+ <=> D-Fructose + NADH + H+ (R00875, EC 1.1.1.14). Catalysed by L-iditol 2-dehydrogenase: MSMEI_3017, MSMEI_3521.
  alpha-D-Glucose <=> D-Fructose (R00878, EC 5.3.1.5). Catalysed by xylose isomerase: MSMEI_5861.
  D-Allose 6-phosphate <=> D-Allulose 6-phosphate (R09030, EC 5.3.1.6). Catalysed by ribose 5-phosphate isomerase B: MSMEI_3188, MSMEI_4566, MSMEI_6604.
  Mannitol <=> D-Fructose. Mannitol + NAD+ <=> D-Fructose + NADH + H+ (R00868, EC 1.1.1.67). Catalysed by mannitol 2-dehydrogenase: MSMEI_5426.
  D-Mannitol 1-phosphate <=> Mannitol. D-Mannitol 1-phosphate + H2O <=> Mannitol + Orthophosphate (R02167, EC 3.1.3.22). Catalysed by mannitol-1-/sugar-/sorbitol-6-phosphatase: MSMEI_1667.

Compounds on the reference map, across all species:
D-Fructose 6-phosphate; D-Fructose; GDP-mannose; Glycerone phosphate; D-Glyceraldehyde 3-phosphate; D-Mannose; (S)-Lactate; L-Sorbose; alpha-D-Glucose; D-Mannose 6-phosphate; GDP-L-fucose; D-Fructose 1,6-bisphosphate; Mannitol; (S)-Lactaldehyde; Mannan; L-Rhamnose; D-Glyceraldehyde; D-Mannose 1-phosphate; D-Mannitol 1-phosphate; beta-D-Fructose 2,6-bisphosphate; D-Sorbitol; L-Rhamnulose; GDP-D-mannuronate; L-Fucose; D-Fructose 1-phosphate; Sorbitol 6-phosphate; L-Fuculose 1-phosphate; L-Rhamnulose 1-phosphate; GDP-4-dehydro-6-deoxy-D-mannose; Fructan; D-Allose; L-Fuconate; L-Fuculose; (Alginate)n; L-Rhamnonate; L-Rhamnofuranose; 1,4-beta-D-Mannan; Sorbose 1-phosphate; D-Allose 6-phosphate; GDP-6-deoxy-D-talose; L-Fucose 1-phosphate; L-Rhamnono-1,4-lactone; GDP-6-deoxy-D-mannose; beta-D-Fructose 2-phosphate; 2-Dehydro-3-deoxy-L-fuconate; 2-Dehydro-3-deoxy-L-rhamnonate; (beta-D-Mannuronate)n; Oligouronide with 4-deoxy-alpha-L-erythro-hex-4-enopyranuronosyl group; ADP-mannose; 2-(alpha-D-Mannosyl)-3-phosphoglycerate; 2-O-(alpha-D-Mannosyl)-D-glycerate; L-Fucono-1,5-lactone; D-Allulose 6-phosphate; 2,4-Diketo-3-deoxy-L-fuconate; beta-L-Fucopyranose

Modules complete in this genome:
  GDP-Man biosynthesis, Fru-6P => GDP-Man (M01000)

Related pathways:
  Glycolysis / Gluconeogenesis; Galactose metabolism; Ascorbate and aldarate metabolism; Amino sugar and nucleotide sugar metabolism; Pyruvate metabolism
